Starch and sucrose metabolism in Sediminibacillus albus CGMCC 1 6502
Subsystem of EMBL GEMs Sediminibacillus albus CGMCC 1 6502, a genome-scale metabolic model of Sediminibacillus albus CGMCC 1 6502. It holds 3 reactions and 3 genes.
The model file names no subsystems; reactions are grouped by the subsystem or pathway that their identifiers have in BiGG, VMH, KEGG or MetaCyc, so a group may be only a fragment of its pathway.

1. Beta-glucosidase, EC 3.2.1.74
   H2O + Cellobiose → 2 D-Glucose  (cytosol)
   Genes: WP_093216431.1

2. Beta-glucoside kinase
   ATP + H2O + Cellobiose → ADP + D-Glucose 6-phosphate + D-Glucose + H+  (cytosol)
   Genes: WP_093211310.1

3. Maltose phosphorylase, EC 2.4.1.8
   Maltose + Phosphate → D-Glucose + Beta D Glucose 1 phosphate  (cytosol)
   Genes: WP_093213845.1